NABP2
Organism: Homo sapiens
Evidence: text mining, prediction, high-throughput screens or automatic expansion of pathway diagrams; not curated as such by hand
Identifier: Q9BQ15
Protein name: SOSS complex subunit B1

Text-mined or predicted regulation:
Transcription factors without a cited paper, each regulates transcription of NABP2: CTCF [ENCODE-proximal, PAZAR, DoRothEA confidence D]; CTCFL [ENCODE-proximal]; E2F1, E2F4, ETS1, FOS, FOXP1, STAT1, TFAP2C [PAZAR, DoRothEA confidence D]; HBP1, RFX5, SP2 [ReMap, DoRothEA confidence D]
Phosphorylation at Thr117 by NABP2 [REACH; PMID 25249620]